Pyridoxine 5'-phosphate biosynthesis in Halomonas ventosae

Class: Cofactor biosynthesis. Proteins placed by automatic annotation (unreviewed entries).

Sub-pathway: pyridoxine 5'-phosphate from D-erythrose 4-phosphate
Step 2 of 5: 4-phosphoerythronate dehydrogenase (EC 1.1.1.290). Genes: pdxB (BCL64_104222, A0A2T0VPP7), pdxB (DFO68_10914, A0A4R6HFD3)
  4-phospho-D-erythronate + NAD(+) = (R)-3-hydroxy-2-oxo-4-phosphooxybutanoate + NADH + H(+) [RHEA:18829]
Step 3 of 5: phosphoserine transaminase (EC 2.6.1.52). Genes: serC (BCL64_11661, A0A2T0VEV9), serC (DFO68_103223, A0A4R6HZE3)
  O-phospho-L-serine + 2-oxoglutarate = 3-phosphooxypyruvate + L-glutamate [RHEA:14329]
  4-(phosphooxy)-L-threonine + 2-oxoglutarate = (R)-3-hydroxy-2-oxo-4-phosphooxybutanoate + L-glutamate [RHEA:16573]
Step 4 of 5: 4-hydroxythreonine-4-phosphate dehydrogenase (EC 1.1.1.262). Genes: pdxA (BCL64_10622, A0A2T0VMW0), pdxA (DFO68_106116, A0A4R6HLT2)
  4-(phosphooxy)-L-threonine + NAD(+) = 3-amino-2-oxopropyl phosphate + CO2 + NADH [RHEA:32275]
Step 5 of 5: pyridoxine 5'-phosphate synthase (EC 2.6.99.2). Genes: pdxJ (BCL64_101297, A0A2T0VSM3), pdxJ (DFO68_104165, A0A4R6HUJ9)
  3-amino-2-oxopropyl phosphate + 1-deoxy-D-xylulose 5-phosphate = pyridoxine 5'-phosphate + phosphate + 2 H2O + H(+) [RHEA:15265]
